A KEGG organism pathway
Organism: Deinococcus radiodurans (Prokaryotes > Bacteria > Deinococcota > Deinococcus)
Derived from the reference map by orthology, which does not show that the pathway is active here.

[Reaction sequence 1]
(1) Pyruvate + Thiamin diphosphate => 2-(alpha-Hydroxyethyl)thiamine diphosphate. Pyruvate + Thiamin diphosphate <=> 2-(alpha-Hydroxyethyl)thiamine diphosphate + CO2 (R00014, EC 1.2.4.1). Catalysed by pyruvate dehydrogenase E1 component: aceE (DR_0257).
(2) 2-(alpha-Hydroxyethyl)thiamine diphosphate + Enzyme N6-(lipoyl)lysine <=> [Dihydrolipoyllysine-residue acetyltransferase] S-acetyldihydrolipoyllysine + Thiamin diphosphate (R03270, EC 1.2.4.1). Catalysed by pyruvate dehydrogenase E1 component: aceE.
(3) [Dihydrolipoyllysine-residue acetyltransferase] S-acetyldihydrolipoyllysine <=> Acetyl-CoA + Enzyme N6-(dihydrolipoyl)lysine. Acetyl-CoA + Enzyme N6-(dihydrolipoyl)lysine <=> CoA + [Dihydrolipoyllysine-residue acetyltransferase] S-acetyldihydrolipoyllysine (R02569, EC 2.3.1.12). Catalysed by pyruvate dehydrogenase E2 component (dihydrolipoyllysine-residue acetyltransferase): DR_0256.
  Alternative to steps 1-3: Pyruvate => Acetyl-CoA. Pyruvate + CoA + NAD+ <=> Acetyl-CoA + CO2 + NADH + H+ (R00209, EC 1.2.1.104). Catalysed by pyruvate dehydrogenase E1 component: aceE; dihydrolipoyl dehydrogenase: DR_2526, DR_2370; pyruvate dehydrogenase E2 component (dihydrolipoyllysine-residue acetyltransferase): DR_0256.
(4) Enzyme N6-(dihydrolipoyl)lysine <=> Enzyme N6-(lipoyl)lysine. Enzyme N6-(dihydrolipoyl)lysine + NAD+ <=> Enzyme N6-(lipoyl)lysine + NADH + H+ (R07618, EC 1.8.1.4). Catalysed by dihydrolipoyl dehydrogenase: DR_2526, DR_2370.

[Reaction sequence 2]
(1) Acetyl-CoA <=> Acetyl phosphate. Acetyl-CoA + Orthophosphate <=> CoA + Acetyl phosphate (R00230, EC 2.3.1.8). Catalysed by phosphate acetyltransferase: DR_0073.
(2) Acetyl phosphate <=> Acetate. ATP + Acetate <=> ADP + Acetyl phosphate (R00315, EC 2.7.2.1). Catalysed by acetate kinase: DR_2602.

[Reaction sequence 3]
(1) Phosphoenolpyruvate + CO2 => Oxaloacetate. Orthophosphate + Oxaloacetate <=> H2O + Phosphoenolpyruvate + CO2 (R00345, EC 4.1.1.31). Catalysed by phosphoenolpyruvate carboxylase: DR_1283.
(2) Oxaloacetate <=> (S)-Malate. (S)-Malate + NAD+ <=> Oxaloacetate + NADH + H+ (R00342, EC 1.1.1.37). Catalysed by malate dehydrogenase: DR_0325.

[Further reactions]
  Pyruvate <=> Phosphoenolpyruvate. ATP + Pyruvate + H2O <=> AMP + Phosphoenolpyruvate + Orthophosphate (R00199, EC 2.7.9.2). Catalysed by pyruvate, water dikinase: DR_1727.
  Phosphoenolpyruvate => Pyruvate. ATP + Pyruvate <=> ADP + Phosphoenolpyruvate (R00200, EC 2.7.1.40). Catalysed by pyruvate kinase: DR_2635.
  Acetyl phosphate => Acetate. Acetyl phosphate + H2O <=> Acetate + Orthophosphate (R00317, EC 3.6.1.7). Catalysed by acylphosphatase: DR_0929.
  Acetate <=> Acetyl adenylate. ATP + Acetate <=> Diphosphate + Acetyl adenylate (R00316, EC 6.2.1.1). Catalysed by acetyl-CoA synthetase: DR_0460, DR_2471.
  Acetyl adenylate <=> Acetyl-CoA. Acetyl adenylate + CoA <=> AMP + Acetyl-CoA (R00236, EC 6.2.1.1). Catalysed by acetyl-CoA synthetase: DR_0460, DR_2471.
  Acetyl-CoA => Acetoacetyl-CoA. 2 Acetyl-CoA <=> CoA + Acetoacetyl-CoA (R00238, EC 2.3.1.9). Catalysed by acetyl-CoA C-acetyltransferase: DR_1072, DR_1960, DR_1428.
  Acetyl-CoA => (R)-2-Hydroxybutane-1,2,4-tricarboxylate. Acetyl-CoA + H2O + 2-Oxoglutarate <=> (R)-2-Hydroxybutane-1,2,4-tricarboxylate + CoA (R00271, EC 2.3.3.14). Catalysed by homocitrate synthase: DR_1238.
  Acetyl-CoA => (S)-Malate. (S)-Malate + CoA <=> Acetyl-CoA + H2O + Glyoxylate (R00472, EC 2.3.3.9). Catalysed by malate synthase: DR_1155, DR_A0277.
  (S)-Malate <=> Pyruvate. (S)-Malate + NAD+ <=> Pyruvate + CO2 + NADH + H+ (R00214, EC 1.1.1.38). Catalysed by malate dehydrogenase (oxaloacetate-decarboxylating): DR_A0276, DR_2583.
  Acetyl-CoA => Malonyl-CoA. ATP + Acetyl-CoA + HCO3- <=> ADP + Orthophosphate + Malonyl-CoA (R00742, EC 6.4.1.2). Catalysed by acetyl-CoA carboxylase, biotin carboxylase subunit: DR_0117; acetyl-CoA carboxylase carboxyl transferase subunit alpha: DR_1214; acetyl-CoA carboxylase carboxyl transferase subunit beta: DR_1215; acetyl-CoA carboxylase biotin carboxyl carrier protein: DR_0118.
  Acetyl-CoA => alpha-Isopropylmalate. alpha-Isopropylmalate + CoA <=> Acetyl-CoA + 3-Methyl-2-oxobutanoic acid + H2O (R01213, EC 2.3.3.13). Catalysed by 2-isopropylmalate synthase: DR_1482.
  (R)-Lactate => Pyruvate. (R)-Lactate + 2 Ferricytochrome c <=> Pyruvate + 2 Ferrocytochrome c + 2 H+ (R00197, EC 1.1.2.4). Catalysed by D-lactate dehydrogenase (cytochrome): DR_1026.
  Oxaloacetate <=> Phosphoenolpyruvate. ATP + Oxaloacetate <=> ADP + Phosphoenolpyruvate + CO2 (R00341, EC 4.1.1.49). Catalysed by phosphoenolpyruvate carboxykinase (ATP): DR_0977.
  Phosphoenolpyruvate => Pyruvate. Nucleoside triphosphate + Pyruvate <=> NDP + Phosphoenolpyruvate (R02320, EC 2.7.1.40). Catalysed by pyruvate kinase: DR_2635.
  (S)-Malate <=> Fumarate. (S)-Malate <=> Fumarate + H2O (R01082, EC 4.2.1.2). Catalysed by fumarate hydratase, class II: fumC (DR_2627).
  (S)-Lactate <=> Pyruvate. (S)-Lactate + NAD+ <=> Pyruvate + NADH + H+ (R00703, EC 1.1.1.27). Catalysed by L-lactate dehydrogenase: DR_2364.
  Acetaldehyde <=> Acetate. Acetaldehyde + NAD+ + H2O <=> Acetate + NADH + H+ (R00710, EC 1.2.1.3). Catalysed by aldehyde dehydrogenase (NAD+): DR_A0126.
  Acetaldehyde <=> Acetate. Acetaldehyde + NADP+ + H2O <=> Acetate + NADPH + H+ (R00711, EC 1.2.1.-). Catalysed by aldehyde dehydrogenase: DR_A0348.
  (R)-S-Lactoylglutathione => (R)-Lactate. (R)-S-Lactoylglutathione + H2O <=> Glutathione + (R)-Lactate (R01736, EC 3.1.2.6). Catalysed by hydroxyacylglutathione hydrolase: DR_A0304, DR_2557.

[Compounds on the reference map, across all species]
Pyruvate; Acetyl-CoA; Acetate; Oxaloacetate; Succinate; Formate; Thiamin diphosphate; Phosphoenolpyruvate; Malonyl-CoA; Acetaldehyde; Fumarate; (S)-Malate; (S)-Lactate; Acetyl phosphate; (R)-Lactate; Acetoacetyl-CoA; (S)-Lactaldehyde; Ethanol; Methylglyoxal; (R)-Lactaldehyde; (R)-2-Hydroxybutane-1,2,4-tricarboxylate; (R)-2-Ethylmalate; alpha-Isopropylmalate; Acetylenedicarboxylate; (R)-S-Lactoylglutathione; 2-Hydroxyethylenedicarboxylate; 2-(alpha-Hydroxyethyl)thiamine diphosphate; Acetyl adenylate; 2-Propylmalate; Enzyme N6-(lipoyl)lysine; Enzyme N6-(dihydrolipoyl)lysine; [Dihydrolipoyllysine-residue acetyltransferase] S-acetyldihydrolipoyllysine

The pathway described above: Pyruvate metabolism - Deinococcus radiodurans
KEGG pathway dra00620
Class: Metabolism > Carbohydrate metabolism

[Modules complete in this genome]
  Phosphate acetyltransferase-acetate kinase pathway, acetyl-CoA => acetate (M00579)
  CAM (Crassulacean acid metabolism), dark (M00168)
  Pyruvate oxidation, pyruvate => acetyl-CoA (M00307)

[Related pathways]
  Glycolysis / Gluconeogenesis; Citrate cycle (TCA cycle); Fatty acid biosynthesis; Alanine, aspartate and glutamate metabolism; Glycine, serine and threonine metabolism; Valine, leucine and isoleucine biosynthesis; Lysine biosynthesis; Glyoxylate and dicarboxylate metabolism; Propanoate metabolism; Butanoate metabolism; Nicotinate and nicotinamide metabolism
